Histidine metabolism in Hahella ganghwensis DSM 17046
Subsystem of EMBL GEMs Hahella ganghwensis DSM 17046, a genome-scale metabolic model of Hahella ganghwensis DSM 17046. It holds 15 reactions and 21 genes.
The model file names no subsystems; reactions are grouped by the subsystem or pathway that their identifiers have in BiGG, VMH, KEGG or MetaCyc, so a group may be only a fragment of its pathway.

1. Allantoate amidinohydrolase  reversible (ALLTAHr), EC 3.5.3.4
   Allantoate + H2O <=> (-)-Ureidoglycolate + Urea  (cytosol)
   Genes: WP_020408013.1

2. Phosphoribosylpyrophosphate synthetase (PRPPS), EC 2.7.6.1
   ATP + Alpha-D-Ribose 5-phosphate <=> AMP + H+ + 5-Phospho-alpha-D-ribose 1-diphosphate  (cytosol)
   Genes: WP_020406933.1 or WP_020407887.1 or WP_020408983.1

3. ATP phosphoribosyltransferase (ATPPRT), EC 2.4.2.17
   ATP + 5-Phospho-alpha-D-ribose 1-diphosphate => Diphosphate + 1-(5-Phosphoribosyl)-ATP  (cytosol)
   Genes: WP_020409646.1

4. Phosphoribosyl-ATP pyrophosphatase (PRATPP), EC 3.6.1.31
   H2O + 1-(5-Phosphoribosyl)-ATP => H+ + Diphosphate + 1-(5-Phosphoribosyl)-AMP  (cytosol)
   Genes: WP_020410702.1

5. Phosphoribosyl-AMP cyclohydrolase (PRAMPC), EC 3.5.4.19
   H2O + 1-(5-Phosphoribosyl)-AMP => 1-(5-Phosphoribosyl)-5-[(5-phosphoribosylamino)methylideneamino]imidazole-4-carboxamide  (cytosol)
   Genes: WP_020410703.1

6. 1-(5-phosphoribosyl)-5-[(5-phosphoribosylamino)methylideneamino)imidazole-4-carboxamide isomerase (PRMICI), EC 5.3.1.16
   1-(5-Phosphoribosyl)-5-[(5-phosphoribosylamino)methylideneamino]imidazole-4-carboxamide <=> 5-[(5-phospho-1-deoxyribulos-1-ylamino)methylideneamino]-1-(5-phosphoribosyl)imidazole-4-carboxamide  (cytosol)
   Genes: WP_020407875.1 or WP_020410351.1

7. Imidazole-glycerol-3-phosphate synthase (IG3PS), EC 4.1.3.-
   L-Glutamine + 5-[(5-phospho-1-deoxyribulos-1-ylamino)methylideneamino]-1-(5-phosphoribosyl)imidazole-4-carboxamide => 5-Amino-1-(5-Phospho-D-ribosyl)imidazole-4-carboxamide + D-erythro-1-(Imidazol-4-yl)glycerol 3-phosphate + L-Glutamate + H+  (cytosol)
   Genes: WP_020407874.1 and WP_020407876.1

8. Imidazoleglycerol-phosphate dehydratase (IGPDH), EC 4.2.1.19
   D-erythro-1-(Imidazol-4-yl)glycerol 3-phosphate => H2O + 3-(Imidazol-4-yl)-2-oxopropyl phosphate  (cytosol)
   Genes: WP_020407873.1

9. Histidinol-phosphate transaminase (HSTPT), EC 2.6.1.9
   L-Glutamate + 3-(Imidazol-4-yl)-2-oxopropyl phosphate => 2-Oxoglutarate + L-Histidinol phosphate  (cytosol)
   Genes: WP_020409644.1

10. Histidinol-phosphatase (HISTP), EC 3.1.3.15
   H2O + L-Histidinol phosphate => L-Histidinol + Phosphate  (cytosol)
   Genes: WP_020409166.1 or WP_020410375.1

11. Histidinol dehydrogenase (HISTD), EC 1.1.1.23
   H2O + L-Histidinol + 2 NAD+ => 3 H+ + L-Histidine + 2 NADH  (cytosol)
   Genes: WP_020409645.1

12. Histidase r (HISDr), EC 4.3.1.3
   L-Histidine => Ammonium + Urocanate  (cytosol)
   Genes: WP_020407004.1

13. Urocanase (URCN), EC 4.2.1.49
   H2O + Urocanate => 4-Imidazolone-5-propanoate  (cytosol)
   Genes: WP_020407003.1

14. Imidazolonepropionase (IZPN), EC 3.5.2.7
   H2O + 4-Imidazolone-5-propanoate => H+ + N-Formimidoyl-L-glutamate  (cytosol)
   Genes: WP_020405806.1 or WP_020407001.1

15. Formimidoylglutamase (FGLU), EC 3.5.3.8
   H+ + H2O + N-Formimidoyl-L-glutamate => L-Glutamate + Formamide  (cytosol)
   Genes: WP_020407002.1

Genes: WP_020408013.1, WP_020409646.1, WP_020407002.1, WP_020407004.1, WP_020409645.1, WP_020409166.1, WP_020410375.1, WP_020409644.1, WP_020407874.1, WP_020407876.1, WP_020407873.1, WP_020405806.1, WP_020407001.1, WP_020410703.1, WP_020410702.1, WP_020407875.1, WP_020410351.1, WP_020406933.1, WP_020407887.1, WP_020408983.1, WP_020407003.1